# Protein biosynthesis > aminoacyl-tRNA synthetase activities > phenylalanine-tRNA ligase heterodimer > subunit beta

Organism: Cucumis sativus
Source: MapMan bin assignment (MapMan store resource 536)

Genes assigned to this bin (1):
- csav3_1g003150

Identifier: 17.2.16.2
Parent bin: Protein biosynthesis > aminoacyl-tRNA synthetase activities > phenylalanine-tRNA ligase heterodimer
